AMP biosynthesis via salvage pathway in Staphylococcus simiae CCM 7213 = CCUG 51256

Class: Purine metabolism. Proteins placed by automatic annotation (unreviewed entries).

Sub-pathway: AMP from ADP
Step 1 of 1: adenylate kinase (EC 2.7.4.3). Genes: adk (SS7213T_01021, G5JFJ2)
  AMP + ATP = 2 ADP [RHEA:12973]

Sub-pathway: AMP from adenine
Step 1 of 1: adenine phosphoribosyltransferase (EC 2.4.2.7). Genes: apt (SS7213T_01998, G5JG35)
  AMP + diphosphate = 5-phospho-alpha-D-ribose 1-diphosphate + adenine [RHEA:16609]
